Pathway: Phenylalanine metabolism - Seohaeicola sp. tig00000074
KEGG pathway seoh00360
Organism: Seohaeicola sp. tig00000074 (Prokaryotes > Bacteria > Alphaproteobacteria > Seohaeicola)
Genes are placed on KEGG's reference pathway by orthology. The organism may not use every step.
Only part of this genome's gene assignments is listed here.
Class: Metabolism > Amino acid metabolism

Reactions:
  Phenylacetyl-CoA => 2-(1,2-Epoxy-1,2-dihydrophenyl)acetyl-CoA. Phenylacetyl-CoA + Oxygen + NADPH + H+ <=> 2-(1,2-Epoxy-1,2-dihydrophenyl)acetyl-CoA + H2O + NADP+ (R09838, EC 1.14.13.149). Catalysed by ring-1,2-phenylacetyl-CoA epoxidase subunit PaaA: paaA (ACMUJL_11570); ring-1,2-phenylacetyl-CoA epoxidase subunit PaaB: paaB (ACMUJL_11565); ring-1,2-phenylacetyl-CoA epoxidase subunit PaaC: paaC (ACMUJL_11560); ring-1,2-phenylacetyl-CoA epoxidase subunit PaaD: paaD (ACMUJL_11555).
  2-Oxepin-2(3H)-ylideneacetyl-CoA => 3-Oxo-5,6-dehydrosuberyl-CoA semialdehyde. 2-Oxepin-2(3H)-ylideneacetyl-CoA + H2O <=> 3-Oxo-5,6-dehydrosuberyl-CoA semialdehyde (R09836, EC 3.3.2.12). Catalysed by oxepin-CoA hydrolase / 3-oxo-5,6-dehydrosuberyl-CoA semialdehyde dehydrogenase: paaZ (ACMUJL_09650).
  3-Oxo-5,6-dehydrosuberyl-CoA semialdehyde => 3-Oxo-5,6-dehydrosuberyl-CoA. 3-Oxo-5,6-dehydrosuberyl-CoA semialdehyde + NADP+ + H2O <=> 3-Oxo-5,6-dehydrosuberyl-CoA + NADPH + H+ (R09820, EC 1.2.1.91). Catalysed by oxepin-CoA hydrolase / 3-oxo-5,6-dehydrosuberyl-CoA semialdehyde dehydrogenase: paaZ.
  Phenylacetyl-CoA => Phenylacetic acid. Phenylacetyl-CoA + H2O <=> Phenylacetic acid + CoA (R09840, EC 3.1.2.-). Catalysed by acyl-CoA thioesterase: paaI (ACMUJL_09645).
  Phenyllactate <=> Phenylpyruvate. Phenyllactate + NAD+ <=> Phenylpyruvate + NADH + H+ (R01370, EC 1.1.1.237). Catalysed by hydroxycarboxylate dehydrogenase B: ACMUJL_16375.
  L-Phenylalanine => 2-Phenylacetamide. L-Phenylalanine + Oxygen <=> 2-Phenylacetamide + CO2 (R00698, EC 1.11.1.21). Catalysed by catalase-peroxidase: katG (ACMUJL_04930).
  Phenyllactate <=> Phenylpyruvate. Phenyllactate + NADP+ <=> Phenylpyruvate + NADPH + H+ (R01371, EC 1.1.1.237). Catalysed by hydroxycarboxylate dehydrogenase B: ACMUJL_16375.
